Pyrroloquinoline quinone biosynthesis in Pseudomonas taeanensis MS-3

Class: Cofactor biosynthesis. Proteins placed by automatic annotation (unreviewed entries).

Member: pyrroloquinoline-quinone synthase (EC 1.3.3.11). Genes: pqqC (TMS3_0124330, A0A0A1YEQ5)
  6-(2-amino-2-carboxyethyl)-7,8-dioxo-1,2,3,4,7,8-hexahydroquinoline-2,4-dicarboxylate + 3 O2 = pyrroloquinoline quinone + 2 H2O2 + 2 H2O + H(+) [RHEA:10692]
Member: PqqA peptide cyclase (EC 1.21.98.4). Genes: pqqE (TMS3_0124320, A0A0A1YEN5)
  [PQQ precursor protein] + S-adenosyl-L-methionine = E-Y cross-linked-[PQQ precursor protein] + 5'-deoxyadenosine + L-methionine + H(+) [RHEA:56836]
Other members. Genes: pqqD (TMS3_0124325, A0A0A1YDI2), TMS3_0124435 (A0A0A1YDJ0), pqqB (TMS3_0124335, A0A0A1YFS0)
